Pathway: Peptidoglycan biosynthesis - Pusillibacter faecalis
KEGG pathway pfaa00550
Organism: Pusillibacter faecalis (Prokaryotes > Bacteria > Clostridia > Pusillibacter)
The steps and any description are KEGG's general ones. This genome's genes are matched to them by orthology.
Class: Metabolism > Glycan biosynthesis and metabolism

Reactions
* UDP-N-acetyl-alpha-D-glucosamine => UDP-N-acetyl-3-(1-carboxyvinyl)-D-glucosamine. Phosphoenolpyruvate + UDP-N-acetyl-alpha-D-glucosamine <=> UDP-N-acetyl-3-(1-carboxyvinyl)-D-glucosamine + Orthophosphate (R00660, EC 2.5.1.7). Catalysed by UDP-N-acetylglucosamine 1-carboxyvinyltransferase: murAB (MM59RIKEN_02620), MM59RIKEN_03990.
* UDP-N-acetyl-3-(1-carboxyvinyl)-D-glucosamine => UDP-N-acetylmuramate. UDP-N-acetylmuramate + NAD+ <=> UDP-N-acetyl-3-(1-carboxyvinyl)-D-glucosamine + NADH + H+ (R03191, EC 1.3.1.98). Catalysed by UDP-N-acetylmuramate dehydrogenase: murB (MM59RIKEN_00500).
* UDP-N-acetylmuramate => UDP-N-acetylmuramoyl-L-alanine. ATP + UDP-N-acetylmuramate + L-Alanine <=> ADP + Orthophosphate + UDP-N-acetylmuramoyl-L-alanine (R03193, EC 6.3.2.8). Catalysed by UDP-N-acetylmuramate--alanine ligase: murC (MM59RIKEN_25180).
* UDP-N-acetylmuramoyl-L-alanine => UDP-N-acetylmuramoyl-L-alanyl-D-glutamate. ATP + UDP-N-acetylmuramoyl-L-alanine + D-Glutamate <=> ADP + Orthophosphate + UDP-N-acetylmuramoyl-L-alanyl-D-glutamate (R02783, EC 6.3.2.9). Catalysed by UDP-N-acetylmuramoylalanine--D-glutamate ligase: murD (MM59RIKEN_32460).
* UDP-N-acetylmuramoyl-L-alanyl-gamma-D-glutamyl-L-lysine + D-Alanyl-D-alanine => UDPMurNAc(oyl-L-Ala-D-gamma-Glu-L-Lys-D-Ala-D-Ala). ATP + UDP-N-acetylmuramoyl-L-alanyl-gamma-D-glutamyl-L-lysine + D-Alanyl-D-alanine <=> ADP + Orthophosphate + UDPMurNAc(oyl-L-Ala-D-gamma-Glu-L-Lys-D-Ala-D-Ala) (R04573, EC 6.3.2.10). Catalysed by UDP-N-acetylmuramoyl-tripeptide--D-alanyl-D-alanine ligase: MM59RIKEN_24240.
* UDPMurNAc(oyl-L-Ala-D-gamma-Glu-L-Lys-D-Ala-D-Ala) + di-trans,poly-cis-Undecaprenyl phosphate => MurAc(oyl-L-Ala-D-gamma-Glu-L-Lys-D-Ala-D-Ala)-diphospho-undecaprenol. UDPMurNAc(oyl-L-Ala-D-gamma-Glu-L-Lys-D-Ala-D-Ala) + di-trans,poly-cis-Undecaprenyl phosphate <=> UMP + MurAc(oyl-L-Ala-D-gamma-Glu-L-Lys-D-Ala-D-Ala)-diphospho-undecaprenol (R05629, EC 2.7.8.13). Catalysed by phospho-N-acetylmuramoyl-pentapeptide-transferase: mraY (MM59RIKEN_04130).
* MurAc(oyl-L-Ala-D-gamma-Glu-L-Lys-D-Ala-D-Ala)-diphospho-undecaprenol => Undecaprenyl-diphospho-N-acetylmuramoyl-(N-acetylglucosamine)-L-alanyl-gamma-D-glutamyl-L-lysyl-D-alanyl-D-alanine. MurAc(oyl-L-Ala-D-gamma-Glu-L-Lys-D-Ala-D-Ala)-diphospho-undecaprenol + UDP-N-acetyl-alpha-D-glucosamine <=> Undecaprenyl-diphospho-N-acetylmuramoyl-(N-acetylglucosamine)-L-alanyl-gamma-D-glutamyl-L-lysyl-D-alanyl-D-alanine + UDP (R05662, EC 2.4.1.227). Catalysed by UDP-N-acetylglucosamine--N-acetylmuramyl-(pentapeptide) pyrophosphoryl-undecaprenol N-acetylglucosamine transferase: murG (MM59RIKEN_04110).
* Undecaprenyl-diphospho-N-acetylmuramoyl-(N-acetylglucosamine)-L-alanyl-gamma-D-glutamyl-L-lysyl-D-alanyl-D-alanine => Undecaprenyl-diphospho-N-acetylmuramoyl-(N-acetylglucosamine)-L-alanyl-D-isoglutaminyl-L-lysyl-D-alanyl-D-alanine. ATP + Undecaprenyl-diphospho-N-acetylmuramoyl-(N-acetylglucosamine)-L-alanyl-gamma-D-glutamyl-L-lysyl-D-alanyl-D-alanine + Ammonia <=> ADP + Orthophosphate + Undecaprenyl-diphospho-N-acetylmuramoyl-(N-acetylglucosamine)-L-alanyl-D-isoglutaminyl-L-lysyl-D-alanyl-D-alanine (R05030, EC 6.3.5.13). Catalysed by lipid II isoglutaminyl synthase (glutamine-hydrolysing): MM59RIKEN_17220; lipid II isoglutaminyl synthase (glutamine-hydrolysing): MM59RIKEN_17210.
* UDP-N-acetylmuramoyl-L-alanyl-D-glutamate => UDP-N-acetylmuramoyl-L-alanyl-gamma-D-glutamyl-meso-2,6-diaminopimelate. ATP + UDP-N-acetylmuramoyl-L-alanyl-D-glutamate + meso-2,6-Diaminoheptanedioate <=> ADP + Orthophosphate + UDP-N-acetylmuramoyl-L-alanyl-gamma-D-glutamyl-meso-2,6-diaminopimelate (R02788, EC 6.3.2.13). Catalysed by UDP-N-acetylmuramoyl-L-alanyl-D-glutamate--2,6-diaminopimelate ligase: murE (MM59RIKEN_04140).
* UDP-N-acetylmuramoyl-L-alanyl-gamma-D-glutamyl-meso-2,6-diaminopimelate + D-Alanyl-D-alanine => UDP-N-acetylmuramoyl-L-alanyl-D-glutamyl-6-carboxy-L-lysyl-D-alanyl-D-alanine. ATP + UDP-N-acetylmuramoyl-L-alanyl-gamma-D-glutamyl-meso-2,6-diaminopimelate + D-Alanyl-D-alanine <=> ADP + Orthophosphate + UDP-N-acetylmuramoyl-L-alanyl-D-glutamyl-6-carboxy-L-lysyl-D-alanyl-D-alanine (R04617, EC 6.3.2.10). Catalysed by UDP-N-acetylmuramoyl-tripeptide--D-alanyl-D-alanine ligase: MM59RIKEN_24240.
* UDP-N-acetylmuramoyl-L-alanyl-D-glutamyl-6-carboxy-L-lysyl-D-alanyl-D-alanine + di-trans,poly-cis-Undecaprenyl phosphate => Undecaprenyl-diphospho-N-acetylmuramoyl-L-alanyl-D-glutamyl-meso-2,6-diaminopimeloyl-D-alanyl-D-alanine. UDP-N-acetylmuramoyl-L-alanyl-D-glutamyl-6-carboxy-L-lysyl-D-alanyl-D-alanine + di-trans,poly-cis-Undecaprenyl phosphate <=> UMP + Undecaprenyl-diphospho-N-acetylmuramoyl-L-alanyl-D-glutamyl-meso-2,6-diaminopimeloyl-D-alanyl-D-alanine (R05630, EC 2.7.8.13). Catalysed by phospho-N-acetylmuramoyl-pentapeptide-transferase: mraY.
* Undecaprenyl-diphospho-N-acetylmuramoyl-L-alanyl-D-glutamyl-meso-2,6-diaminopimeloyl-D-alanyl-D-alanine => Undecaprenyl-diphospho-N-acetylmuramoyl-(N-acetylglucosamine)-L-alanyl-D-glutamyl-meso-2,6-diaminopimeloyl-D-alanyl-D-alanine. Undecaprenyl-diphospho-N-acetylmuramoyl-L-alanyl-D-glutamyl-meso-2,6-diaminopimeloyl-D-alanyl-D-alanine + UDP-N-acetyl-alpha-D-glucosamine <=> Undecaprenyl-diphospho-N-acetylmuramoyl-(N-acetylglucosamine)-L-alanyl-D-glutamyl-meso-2,6-diaminopimeloyl-D-alanyl-D-alanine + UDP (R05032, EC 2.4.1.227). Catalysed by UDP-N-acetylglucosamine--N-acetylmuramyl-(pentapeptide) pyrophosphoryl-undecaprenol N-acetylglucosamine transferase: murG.
* UDP-N-acetyl-3-(1-carboxyvinyl)-D-glucosamine => UDP-N-acetylmuramate. UDP-N-acetylmuramate + NADP+ <=> UDP-N-acetyl-3-(1-carboxyvinyl)-D-glucosamine + NADPH + H+ (R03192, EC 1.3.1.98). Catalysed by UDP-N-acetylmuramate dehydrogenase: murB.
* D-Alanine <=> D-Alanyl-D-alanine. ATP + 2 D-Alanine <=> ADP + Orthophosphate + D-Alanyl-D-alanine (R01150, EC 6.3.2.4). Catalysed by D-alanine-D-alanine ligase: ddlA (MM59RIKEN_24230).
* trans,trans-Farnesyl diphosphate => di-trans,poly-cis-Undecaprenyl diphosphate. trans,trans-Farnesyl diphosphate + 8 Isopentenyl diphosphate <=> di-trans,poly-cis-Undecaprenyl diphosphate + 8 Diphosphate (R06447, EC 2.5.1.31). Catalysed by undecaprenyl diphosphate synthase: uppS (MM59RIKEN_28850).
* di-trans,poly-cis-Undecaprenyl diphosphate => di-trans,poly-cis-Undecaprenyl phosphate. di-trans,poly-cis-Undecaprenyl diphosphate + H2O <=> di-trans,poly-cis-Undecaprenyl phosphate + Orthophosphate (R05627, EC 3.6.1.27). Catalysed by undecaprenyl-diphosphatase: uppP (MM59RIKEN_23740).

Other genes on the map
* MM59RIKEN_24580: penicillin-binding protein 1A [K05366; EC 2.4.99.28, 3.4.16.4]
* MM59RIKEN_14370: hypothetical protein [K05515; EC 3.4.16.4]
* spoVD (MM59RIKEN_04150): stage V sporulation protein D [K08384]
* MM59RIKEN_24680: beta-lactamase [K05364]
* dacF_1 (MM59RIKEN_03650): D-alanyl-D-alanine carboxypeptidase DacF [K07258; EC 3.4.16.4]
* MM59RIKEN_09890: hypothetical protein [K07258; EC 3.4.16.4]
* dacF_2 (MM59RIKEN_17040): D-alanyl-D-alanine carboxypeptidase [K07258; EC 3.4.16.4]
* MM59RIKEN_30930: serine-type D-Ala-D-Ala carboxypeptidase [K07258; EC 3.4.16.4]
* vanYG (MM59RIKEN_00770): D-Ala-D-Ala carboxypeptidase VanY [K07260; EC 3.4.17.14]
* vanY (MM59RIKEN_12800): D-alanyl-D-alanine carboxypeptidase [K18866; EC 3.4.13.22, 3.4.17.14]
* MM59RIKEN_06550: hypothetical protein [K18866; EC 3.4.13.22, 3.4.17.14]
